Butanoate metabolism - Idiomarina loihiensis GSL 199
KEGG pathway ili00650
Organism: Idiomarina loihiensis GSL 199 (Prokaryotes > Bacteria > other Gammaproteobacteria > Idiomarina)
Derived from the reference map by orthology, which does not show that the pathway is active here.
Class: Metabolism > Carbohydrate metabolism

Reactions
* Acetyl-CoA <=> Acetoacetyl-CoA. 2 Acetyl-CoA <=> CoA + Acetoacetyl-CoA (R00238, EC 2.3.1.9). Catalysed by acetyl-CoA C-acetyltransferase: K734_04380.
* (S)-3-Hydroxy-3-methylglutaryl-CoA => Acetoacetate + Acetyl-CoA. (S)-3-Hydroxy-3-methylglutaryl-CoA <=> Acetyl-CoA + Acetoacetate (R01360, EC 4.1.3.4). Catalysed by hydroxymethylglutaryl-CoA lyase: K734_04410.
* Succinate semialdehyde => Succinate. Succinate semialdehyde + NAD+ + H2O <=> Succinate + NADH + H+ (R00713, EC 1.2.1.16). Catalysed by succinate-semialdehyde dehydrogenase / glutarate-semialdehyde dehydrogenase: K734_00360, K734_07070, K734_10030.
* Succinate semialdehyde => Succinate. Succinate semialdehyde + NADP+ + H2O <=> Succinate + NADPH + H+ (R00714, EC 1.2.1.16, 1.2.1.79). Catalysed by succinate-semialdehyde dehydrogenase / glutarate-semialdehyde dehydrogenase: K734_00360, K734_07070, K734_10030.
* Acetoacetate => Acetoacetyl-CoA. ATP + Acetoacetate + CoA <=> AMP + Diphosphate + Acetoacetyl-CoA (R01357, EC 6.2.1.16). Catalysed by acetoacetyl-CoA synthetase: K734_04415.
* Succinate <=> Fumarate. Quinone + Succinate <=> Hydroquinone + Fumarate (R02164, EC 1.3.5.1). Catalysed by succinate dehydrogenase flavoprotein subunit: sdhA (K734_07570); succinate dehydrogenase iron-sulfur subunit: K734_07565; succinate dehydrogenase cytochrome b subunit: K734_07580; succinate dehydrogenase membrane anchor subunit: K734_07575.
* Pyruvate => (S)-2-Acetolactate. (S)-2-Acetolactate + CO2 <=> 2 Pyruvate (R00226, EC 2.2.1.6). Catalysed by acetolactate synthase I/II/III large subunit: K734_13005.
* (R)-Acetoin <=> (R,R)-Butane-2,3-diol. (R,R)-Butane-2,3-diol + NAD+ <=> (R)-Acetoin + NADH + H+ (R02946, EC 1.1.1.4). Catalysed by meso-butanediol dehydrogenase / (S,S)-butanediol dehydrogenase / diacetyl reductase: K734_03970.
* Diacetyl => (R)-Acetoin. (R)-Acetoin + NAD+ <=> Diacetyl + NADH + H+ (R02855, EC 1.1.1.303). Catalysed by meso-butanediol dehydrogenase / (S,S)-butanediol dehydrogenase / diacetyl reductase: K734_03970.
* Diacetyl => (S)-Acetoin. Diacetyl + NADH + H+ <=> (S)-Acetoin + NAD+ (R09078, EC 1.1.1.304). Catalysed by meso-butanediol dehydrogenase / (S,S)-butanediol dehydrogenase / diacetyl reductase: K734_03970.
* (S)-Acetoin <=> (S,S)-Butane-2,3-diol. (S,S)-Butane-2,3-diol + NAD+ <=> (S)-Acetoin + NADH + H+ (R03707, EC 1.1.1.76). Catalysed by meso-butanediol dehydrogenase / (S,S)-butanediol dehydrogenase / diacetyl reductase: K734_03970.
* Crotonoyl-CoA => Butanoyl-CoA. Butanoyl-CoA + NAD+ <=> Crotonoyl-CoA + NADH + H+ (R01171, EC 1.3.1.44). Catalysed by enoyl-[acyl-carrier protein] reductase / trans-2-enoyl-CoA reductase (NAD+): K734_05285.
* Crotonoyl-CoA <=> (S)-3-Hydroxybutanoyl-CoA. (S)-3-Hydroxybutanoyl-CoA <=> Crotonoyl-CoA + H2O (R03026, EC 4.2.1.17). Catalysed by 3-hydroxyacyl-CoA dehydrogenase / enoyl-CoA hydratase / 3-hydroxybutyryl-CoA epimerase: fadJ (K734_04990); 3-hydroxyacyl-CoA dehydrogenase / enoyl-CoA hydratase / 3-hydroxybutyryl-CoA epimerase / enoyl-CoA isomerase: fadB (K734_00055).
* (S)-3-Hydroxybutanoyl-CoA <=> Acetoacetyl-CoA. (S)-3-Hydroxybutanoyl-CoA + NAD+ <=> Acetoacetyl-CoA + NADH + H+ (R01975, EC 1.1.1.35). Catalysed by 3-hydroxyacyl-CoA dehydrogenase / enoyl-CoA hydratase / 3-hydroxybutyryl-CoA epimerase: fadJ; 3-hydroxyacyl-CoA dehydrogenase / enoyl-CoA hydratase / 3-hydroxybutyryl-CoA epimerase / enoyl-CoA isomerase: fadB.
* (S)-3-Hydroxybutanoyl-CoA <=> (R)-3-Hydroxybutanoyl-CoA (R03276, EC 5.1.2.3). Catalysed by 3-hydroxyacyl-CoA dehydrogenase / enoyl-CoA hydratase / 3-hydroxybutyryl-CoA epimerase: fadJ; 3-hydroxyacyl-CoA dehydrogenase / enoyl-CoA hydratase / 3-hydroxybutyryl-CoA epimerase / enoyl-CoA isomerase: fadB.
* Glutaconyl-1-CoA => Crotonoyl-CoA. Glutaconyl-1-CoA <=> Crotonoyl-CoA + CO2 (R03028, EC 1.3.8.6, 7.2.4.5). Catalysed by carboxybiotin decarboxylase: K734_08735.
* meso-2,3-Butanediol <=> (R)-Acetoin. meso-2,3-Butanediol + NAD+ <=> (R)-Acetoin + NADH + H+ (R10505, EC 1.1.1.-). Catalysed by meso-butanediol dehydrogenase / (S,S)-butanediol dehydrogenase / diacetyl reductase: K734_03970.

Compounds on the reference map, across all species
Pyruvate; Acetyl-CoA; L-Glutamate; 2-Oxoglutarate; Succinate; Succinyl-CoA; Fumarate; Methanol; Butanoyl-CoA; Acetoacetate; Acetone; Succinate semialdehyde; Butanoic acid; Acetoacetyl-CoA; 4-Aminobutanoate; (S)-3-Hydroxy-3-methylglutaryl-CoA; (R)-Malate; Diacetyl; (R)-Acetoin; Crotonoyl-CoA; 4-Hydroxybutanoic acid; (R)-3-Hydroxybutanoate; (S)-3-Hydroxybutanoyl-CoA; Maleic acid; Butanal; (S)-Acetoin; Propan-2-ol; Vinylacetyl-CoA; Glutaconyl-1-CoA; Butanoylphosphate; 2-Hydroxyglutarate; (R,R)-Butane-2,3-diol; (S,S)-Butane-2,3-diol; 2-Hydroxyglutaryl-CoA; (R)-3-Hydroxybutanoyl-CoA; (R)-3-((R)-3-Hydroxybutanoyloxy)butanoate; (S)-2-Acetolactate; 1-Butanol; Poly-beta-hydroxybutyrate; 3-Butynoate; 3-Butyn-1-al; 3-Butyn-1-ol; 4-Hydroxybutyryl-CoA; Methyl acetate; meso-2,3-Butanediol; Propane; Butane

Related pathways
* Glycolysis / Gluconeogenesis; Citrate cycle (TCA cycle); Alanine, aspartate and glutamate metabolism; Arginine and proline metabolism; Pyruvate metabolism; Vitamin B6 metabolism
